# il34
Organism: Xenopus tropicalis

Receptors in cell-cell communication lists:
1. csf1r: listed by ConnectomeDB2025; inferred from the human pair; PMID 18467591
2. ptprz1: listed by ConnectomeDB2025; inferred from the human pair; PMID 23744080